One subsystem of Psychrobacter_glaciei_S33_bc28_testmultiplegenomes (TheMEMOLab/SalmonMicrobialGenomeAtlas_SMGA), a genome-scale metabolic model of Psychrobacter glaciei: 91 reactions and 29 genes.

1. 10-methyl-3-hydroxy-dodecanoyl-ACP hydro-lyase
   10-methyl-3-hydroxy-dodecanoyl-ACP => 10-methyl-trans-dodec-2-enoyl-ACP + H2O  (cytosol)
   Genes: Psychrobacter_glaciei_S33_bc28__testmultiplegenomes.RAST.CDS.967

2. 10-methyl-trans-dodec-2-enoyl-ACPNAD+ oxidoreductase (A-specific)
   10-methyl-trans-dodec-2-enoyl-ACP + H+ + NADH => 10-methyl-dodecanoyl-ACP + NAD+  (cytosol)
   Genes: Psychrobacter_glaciei_S33_bc28__testmultiplegenomes.RAST.CDS.450

3. 11-methyl-3-hydroxy-dodecanoyl-ACP hydro-lyase
   11-methyl-3-hydroxy-dodecanoyl-ACP => 11-methyl-trans-dodec-2-enoyl-ACP + H2O  (cytosol)
   Genes: Psychrobacter_glaciei_S33_bc28__testmultiplegenomes.RAST.CDS.967

4. 11-methyl-trans-dodec-2-enoyl-ACPNAD+ oxidoreductase (A-specific)
   11-methyl-trans-dodec-2-enoyl-ACP + H+ + NADH => 11-methyl-dodecanoyl-ACP + NAD+  (cytosol)
   Genes: Psychrobacter_glaciei_S33_bc28__testmultiplegenomes.RAST.CDS.450

5. 3-hydroxyacyl-[acyl-carrier-protein] dehydratase (n-C12:1), EC 4.2.1.61
   (R)-3-hydroxy-cis-dodec-5-enoyl-[acyl-carrier protein] => H2O + trans-3-cis-5-dodecenoyl-[acyl-carrier protein]  (cytosol)
   Genes: Psychrobacter_glaciei_S33_bc28__testmultiplegenomes.RAST.CDS.967

6. 3-hydroxyacyl-[acyl-carrier-protein] dehydratase (n-C14:1), EC 4.2.1.61
   (R)-3-hydroxy-cis-myristol-7-eoyl-[acyl-carrier protein] => H2O + trans-3-cis-7-myristoleoyl-[acyl-carrier protein]  (cytosol)
   Genes: Psychrobacter_glaciei_S33_bc28__testmultiplegenomes.RAST.CDS.967

7. 14-methyl-3-hydroxy-hexa-decanoyl-ACP hydro-lyase
   14-methyl-3-hydroxy-hexa-decanoyl-ACP => 14-methyl-trans-hexa-dec-2-enoyl-ACP + H2O  (cytosol)
   Genes: Psychrobacter_glaciei_S33_bc28__testmultiplegenomes.RAST.CDS.967

8. 14-methyl-trans-hexa-dec-2-enoyl-ACPNAD+ oxidoreductase (A-specific)
   14-methyl-trans-hexa-dec-2-enoyl-ACP + H+ + NADH => 14-methyl-hexa-decanoyl-ACP + NAD+  (cytosol)
   Genes: Psychrobacter_glaciei_S33_bc28__testmultiplegenomes.RAST.CDS.450

9. 15-methyl-3-hydroxy-hexa-decanoyl-ACP hydro-lyase
   15-methyl-3-hydroxy-hexa-decanoyl-ACP => 15-methyl-trans-hexa-dec-2-enoyl-ACP + H2O  (cytosol)
   Genes: Psychrobacter_glaciei_S33_bc28__testmultiplegenomes.RAST.CDS.967

10. 15-methyl-trans-hexa-dec-2-enoyl-ACPNAD+ oxidoreductase (A-specific)
   15-methyl-trans-hexa-dec-2-enoyl-ACP + H+ + NADH => 15-methyl-hexa-decanoyl-ACP + NAD+  (cytosol)
   Genes: Psychrobacter_glaciei_S33_bc28__testmultiplegenomes.RAST.CDS.450

11. 4-methyl-3-hydroxy-hexanoyl-ACP hydro-lyase
   4-methyl-3-hydroxy-hexanoyl-ACP => 4-methyl-trans-hex-2-enoyl-ACP + H2O  (cytosol)
   Genes: Psychrobacter_glaciei_S33_bc28__testmultiplegenomes.RAST.CDS.967

12. 4-methyl-trans-hex-2-enoyl-ACPNAD+ oxidoreductase (A-specific)
   4-methyl-trans-hex-2-enoyl-ACP + H+ + NADH => 4-methyl-hexanoyl-ACP + NAD+  (cytosol)
   Genes: Psychrobacter_glaciei_S33_bc28__testmultiplegenomes.RAST.CDS.450

13. 5-methyl-3-hydroxy-hexanoyl-ACP hydro-lyase
   5-methyl-3-hydroxy-hexanoyl-ACP => 5-methyl-trans-hex-2-enoyl-ACP + H2O  (cytosol)
   Genes: Psychrobacter_glaciei_S33_bc28__testmultiplegenomes.RAST.CDS.967

14. 5-methyl-trans-hex-2-enoyl-ACPNAD+ oxidoreductase (A-specific)
   5-methyl-trans-hex-2-enoyl-ACP + H+ + NADH => 5-methyl-hexanoyl-ACP + NAD+  (cytosol)
   Genes: Psychrobacter_glaciei_S33_bc28__testmultiplegenomes.RAST.CDS.450

15. 7-methyl-3-hydroxy-octanoyl-ACP hydro-lyase
   7-methyl-3-hydroxy-octanoyl-ACP => 7-methyl-trans-oct-2-enoyl-ACP + H2O  (cytosol)
   Genes: Psychrobacter_glaciei_S33_bc28__testmultiplegenomes.RAST.CDS.967

16. 7-methyl-trans-oct-2-enoyl-ACPNAD+ oxidoreductase (A-specific)
   7-methyl-trans-oct-2-enoyl-ACP + H+ + NADH => 7-methyl-octanoyl-ACP + NAD+  (cytosol)
   Genes: Psychrobacter_glaciei_S33_bc28__testmultiplegenomes.RAST.CDS.450

17. acyl-CoA dehydrogenase (hexanoyl-CoA), EC 1.3.99.3
   FAD + Hexanoyl-CoA (n-C6:0CoA) <=> FADH2 + trans-Hex-2-enoyl-CoA  (cytosol)
   Genes: (Psychrobacter_glaciei_S33_bc28__testmultiplegenomes.RAST.CDS.1932 or Psychrobacter_glaciei_S33_bc28__testmultiplegenomes.RAST.CDS.721 or Psychrobacter_glaciei_S33_bc28__testmultiplegenomes.RAST.CDS.2856 or Psychrobacter_glaciei_S33_bc28__testmultiplegenomes.RAST.CDS.1334 or Psychrobacter_glaciei_S33_bc28__testmultiplegenomes.RAST.CDS.120 or Psychrobacter_glaciei_S33_bc28__testmultiplegenomes.RAST.CDS.1783) or Psychrobacter_glaciei_S33_bc28__testmultiplegenomes.RAST.CDS.482

18. 3-hydroxyacyl-CoA dehydratase (3-hydroxyhexanoyl-CoA), EC 4.2.1.17, 4.2.1.74
   (S)-3-Hydroxyhexanoyl-CoA <=> H2O + trans-Hex-2-enoyl-CoA  (cytosol)
   Genes: Psychrobacter_glaciei_S33_bc28__testmultiplegenomes.RAST.CDS.31 or (Psychrobacter_glaciei_S33_bc28__testmultiplegenomes.RAST.CDS.2858 or Psychrobacter_glaciei_S33_bc28__testmultiplegenomes.RAST.CDS.2773 or Psychrobacter_glaciei_S33_bc28__testmultiplegenomes.RAST.CDS.1450 or Psychrobacter_glaciei_S33_bc28__testmultiplegenomes.RAST.CDS.2221 or Psychrobacter_glaciei_S33_bc28__testmultiplegenomes.RAST.CDS.1752)

19. acyl-CoA dehydrogenase (octanoyl-CoA), EC 1.3.3.6, 1.3.8.7, 1.3.8.8
   FAD + Octanoyl-CoA (n-C8:0CoA) <=> FADH2 + trans-Oct-2-enoyl-CoA  (cytosol)
   Genes: Psychrobacter_glaciei_S33_bc28__testmultiplegenomes.RAST.CDS.1932 or Psychrobacter_glaciei_S33_bc28__testmultiplegenomes.RAST.CDS.2856 or Psychrobacter_glaciei_S33_bc28__testmultiplegenomes.RAST.CDS.721 or Psychrobacter_glaciei_S33_bc28__testmultiplegenomes.RAST.CDS.1783 or Psychrobacter_glaciei_S33_bc28__testmultiplegenomes.RAST.CDS.120 or Psychrobacter_glaciei_S33_bc28__testmultiplegenomes.RAST.CDS.1334

20. 3-hydroxyacyl-CoA dehydratase (3-hydroxyoctanoyl-CoA), EC 4.2.1.17, 4.2.1.74
   (S)-3-Hydroxyoctanoyl-CoA <=> H2O + trans-Oct-2-enoyl-CoA  (cytosol)
   Genes: (Psychrobacter_glaciei_S33_bc28__testmultiplegenomes.RAST.CDS.2858 or Psychrobacter_glaciei_S33_bc28__testmultiplegenomes.RAST.CDS.2773 or Psychrobacter_glaciei_S33_bc28__testmultiplegenomes.RAST.CDS.1450 or Psychrobacter_glaciei_S33_bc28__testmultiplegenomes.RAST.CDS.2221 or Psychrobacter_glaciei_S33_bc28__testmultiplegenomes.RAST.CDS.1752) or Psychrobacter_glaciei_S33_bc28__testmultiplegenomes.RAST.CDS.31

21. acyl-CoA dehydrogenase (decanoyl-CoA), EC 1.3.99.3
   Decanoyl-CoA (n-C10:0CoA) + FAD <=> trans-Dec-2-enoyl-CoA + FADH2  (cytosol)
   Genes: Psychrobacter_glaciei_S33_bc28__testmultiplegenomes.RAST.CDS.1334 or Psychrobacter_glaciei_S33_bc28__testmultiplegenomes.RAST.CDS.1783 or Psychrobacter_glaciei_S33_bc28__testmultiplegenomes.RAST.CDS.120 or Psychrobacter_glaciei_S33_bc28__testmultiplegenomes.RAST.CDS.721 or Psychrobacter_glaciei_S33_bc28__testmultiplegenomes.RAST.CDS.2856 or Psychrobacter_glaciei_S33_bc28__testmultiplegenomes.RAST.CDS.1932

22. 3-hydroxyacyl-CoA dehydratase (3-hydroxydecanoyl-CoA), EC 4.2.1.17, 4.2.1.74
   (S)-3-Hydroxydecanoyl-CoA <=> trans-Dec-2-enoyl-CoA + H2O  (cytosol)
   Genes: (Psychrobacter_glaciei_S33_bc28__testmultiplegenomes.RAST.CDS.2858 or Psychrobacter_glaciei_S33_bc28__testmultiplegenomes.RAST.CDS.2773 or Psychrobacter_glaciei_S33_bc28__testmultiplegenomes.RAST.CDS.1450 or Psychrobacter_glaciei_S33_bc28__testmultiplegenomes.RAST.CDS.2221 or Psychrobacter_glaciei_S33_bc28__testmultiplegenomes.RAST.CDS.1752) or Psychrobacter_glaciei_S33_bc28__testmultiplegenomes.RAST.CDS.31

23. acyl-CoA dehydrogenase (dodecanoyl-CoA), EC 1.3.3.6, 1.3.8.7, 1.3.8.8
   Dodecanoyl-CoA (n-C12:0CoA) + FAD <=> trans-Dodec-2-enoyl-CoA + FADH2  (cytosol)
   Genes: Psychrobacter_glaciei_S33_bc28__testmultiplegenomes.RAST.CDS.721 or Psychrobacter_glaciei_S33_bc28__testmultiplegenomes.RAST.CDS.2856 or Psychrobacter_glaciei_S33_bc28__testmultiplegenomes.RAST.CDS.1334 or Psychrobacter_glaciei_S33_bc28__testmultiplegenomes.RAST.CDS.1783 or Psychrobacter_glaciei_S33_bc28__testmultiplegenomes.RAST.CDS.120 or Psychrobacter_glaciei_S33_bc28__testmultiplegenomes.RAST.CDS.1932

24. 3-hydroxyacyl-CoA dehydratase (3-hydroxydodecanoyl-CoA), EC 4.2.1.17, 4.2.1.74
   (S)-3-Hydroxydodecanoyl-CoA <=> trans-Dodec-2-enoyl-CoA + H2O  (cytosol)
   Genes: (Psychrobacter_glaciei_S33_bc28__testmultiplegenomes.RAST.CDS.2773 or Psychrobacter_glaciei_S33_bc28__testmultiplegenomes.RAST.CDS.1450 or Psychrobacter_glaciei_S33_bc28__testmultiplegenomes.RAST.CDS.2221 or Psychrobacter_glaciei_S33_bc28__testmultiplegenomes.RAST.CDS.1752 or Psychrobacter_glaciei_S33_bc28__testmultiplegenomes.RAST.CDS.2858) or Psychrobacter_glaciei_S33_bc28__testmultiplegenomes.RAST.CDS.31

25. enoyl-[acyl-carrier-protein] reductase (NADH) (n-C10:0), EC 2.3.1.-
   H+ + NADH + trans-Dec-2-enoyl-[acyl-carrier protein] => Decanoyl-ACP (n-C10:0ACP) + NAD+  (cytosol)
   Genes: Psychrobacter_glaciei_S33_bc28__testmultiplegenomes.RAST.CDS.450

26. 3-oxoacyl-[acyl-carrier-protein] synthase (n-C12:0), EC 2.3.1.86
   Decanoyl-ACP (n-C10:0ACP) + H+ + Malonyl-[acyl-carrier protein] => 3-Oxododecanoyl-[acyl-carrier protein] + acyl carrier protein + CO2  (cytosol)
   Genes: Psychrobacter_glaciei_S33_bc28__testmultiplegenomes.RAST.CDS.1413 or Psychrobacter_glaciei_S33_bc28__testmultiplegenomes.RAST.CDS.1509

27. 3-oxoacyl-[acyl-carrier-protein] reductase (n-C12:0), EC 1.1.1.100, 2.3.1.-, 2.3.1.85
   3-Oxododecanoyl-[acyl-carrier protein] + H+ + NADPH <=> (R)-3-Hydroxydodecanoyl-[acyl-carrier protein] + NADP+  (cytosol)
   Genes: Psychrobacter_glaciei_S33_bc28__testmultiplegenomes.RAST.CDS.2434

28. 3-hydroxyacyl-[acyl-carrier-protein] dehydratase (n-C12:0), EC 2.3.1.-, 2.3.1.85, 2.3.1.86
   (R)-3-Hydroxydodecanoyl-[acyl-carrier protein] => H2O + trans-Dodec-2-enoyl-[acyl-carrier protein]  (cytosol)
   Genes: Psychrobacter_glaciei_S33_bc28__testmultiplegenomes.RAST.CDS.967

29. enoyl-[acyl-carrier-protein] reductase (NADH) (n-C12:0), EC 2.3.1.-
   H+ + NADH + trans-Dodec-2-enoyl-[acyl-carrier protein] => Dodecanoyl-ACP (n-C12:0ACP) + NAD+  (cytosol)
   Genes: Psychrobacter_glaciei_S33_bc28__testmultiplegenomes.RAST.CDS.450

30. 3-oxoacyl-[acyl-carrier-protein] synthase (n-C14:0), EC 2.3.1.86
   Dodecanoyl-ACP (n-C12:0ACP) + H+ + Malonyl-[acyl-carrier protein] => 3-Oxotetradecanoyl-[acyl-carrier protein] + acyl carrier protein + CO2  (cytosol)
   Genes: Psychrobacter_glaciei_S33_bc28__testmultiplegenomes.RAST.CDS.1413 or Psychrobacter_glaciei_S33_bc28__testmultiplegenomes.RAST.CDS.1509

31. 3-oxoacyl-[acyl-carrier-protein] reductase (n-C14:0), EC 1.1.1.100, 2.3.1.-, 2.3.1.85
   3-Oxotetradecanoyl-[acyl-carrier protein] + H+ + NADPH <=> (R)-3-Hydroxytetradecanoyl-[acyl-carrier protein] + NADP+  (cytosol)
   Genes: Psychrobacter_glaciei_S33_bc28__testmultiplegenomes.RAST.CDS.2434

32. acyl-[acyl-carrier-protein] synthetase  (n-C14:1), EC 6.2.1.20
   acyl carrier protein + ATP + tetradecenoate (n-C14:1) => AMP + Diphosphate + cis-tetradec-7-enoyl-[acyl-carrier protein] (n-C14:1)  (cytosol)
   Genes: Psychrobacter_glaciei_S33_bc28__testmultiplegenomes.RAST.CDS.2435

33. acyl-[acyl-carrier-protein] synthetase  (n-C16:1)
   acyl carrier protein + ATP + Hexadecenoate (n-C16:1) => AMP + cis-hexadec-9-enoyl-[acyl-carrier protein] (n-C16:1) + Diphosphate  (cytosol)
   Genes: Psychrobacter_glaciei_S33_bc28__testmultiplegenomes.RAST.CDS.2435

34. acyl-[acyl-carrier-protein] synthetase  (n-C12:0), EC 6.2.1.
   acyl carrier protein + ATP + laurate => AMP + Dodecanoyl-ACP (n-C12:0ACP) + Diphosphate  (cytosol)
   Genes: Psychrobacter_glaciei_S33_bc28__testmultiplegenomes.RAST.CDS.2435

35. acyl-[acyl-carrier-protein] synthetase  (n-C10:0), EC 6.2.1.20
   acyl carrier protein + ATP + Decanoate (n-C10:0) => AMP + Decanoyl-ACP (n-C10:0ACP) + Diphosphate  (cytosol)
   Genes: Psychrobacter_glaciei_S33_bc28__testmultiplegenomes.RAST.CDS.2435

36. 10-methyl-trans-undec-2-enoyl-ACPNAD+ oxidoreductase (A-specific)
   10-methyl-trans-undec-2-enoyl-ACP + H+ + NADH => 10-methyl-undecanoyl-ACP + NAD+  (cytosol)
   Genes: Psychrobacter_glaciei_S33_bc28__testmultiplegenomes.RAST.CDS.450

37. 12-methyl-trans-tridec-2-enoyl-ACPNAD+ oxidoreductase (A-specific)
   12-methyl-trans-tridec-2-enoyl-ACP + H+ + NADH => 12-methyl-tridecanoyl-ACP + NAD+  (cytosol)
   Genes: Psychrobacter_glaciei_S33_bc28__testmultiplegenomes.RAST.CDS.450

38. 12-methyl-trans-tetra-dec-2-enoyl-ACPNAD+ oxidoreductase (A-specific)
   12-methyl-trans-tetra-dec-2-enoyl-ACP + H+ + NADH => 12-methyl-tetra-decanoyl-ACP + NAD+  (cytosol)
   Genes: Psychrobacter_glaciei_S33_bc28__testmultiplegenomes.RAST.CDS.450

39. 13-methyl-trans-tetra-dec-2-enoyl-ACPNAD+ oxidoreductase (A-specific)
   13-methyl-trans-tetra-dec-2-enoyl-ACP + H+ + NADH => 13-methyl-tetra-decanoyl-ACP + NAD+  (cytosol)
   Genes: Psychrobacter_glaciei_S33_bc28__testmultiplegenomes.RAST.CDS.450

40. enoyl-[acyl-carrier-protein] reductase (NADH) (n-C14:0), EC 2.3.1.-
   H+ + NADH + trans-Tetradec-2-enoyl-[acyl-carrier protein] => Myristoyl-ACP (n-C14:0ACP) + NAD+  (cytosol)
   Genes: Psychrobacter_glaciei_S33_bc28__testmultiplegenomes.RAST.CDS.450

41. 3-oxoacyl-[acyl-carrier-protein] synthase (n-C16:0), EC 2.3.1.86
   H+ + Malonyl-[acyl-carrier protein] + Myristoyl-ACP (n-C14:0ACP) => 3-Oxohexadecanoyl-[acyl-carrier protein] + acyl carrier protein + CO2  (cytosol)
   Genes: Psychrobacter_glaciei_S33_bc28__testmultiplegenomes.RAST.CDS.1413 or Psychrobacter_glaciei_S33_bc28__testmultiplegenomes.RAST.CDS.1509

42. 3-oxoacyl-[acyl-carrier-protein] reductase (n-C16:0), EC 1.1.1.100, 2.3.1.-, 2.3.1.85
   3-Oxohexadecanoyl-[acyl-carrier protein] + H+ + NADPH <=> R-3-hydroxypalmitoyl-[acyl-carrier protein] + NADP+  (cytosol)
   Genes: Psychrobacter_glaciei_S33_bc28__testmultiplegenomes.RAST.CDS.2434

43. 3-hydroxyacyl-[acyl-carrier-protein] dehydratase (n-C16:0), EC 2.3.1.-, 2.3.1.85, 2.3.1.86
   R-3-hydroxypalmitoyl-[acyl-carrier protein] => H2O + trans-Hexadec-2-enoyl-[acyl-carrier protein]  (cytosol)
   Genes: Psychrobacter_glaciei_S33_bc28__testmultiplegenomes.RAST.CDS.967

44. enoyl-[acyl-carrier-protein] reductase (NADH) (n-C16:0), EC 1.3.1.9
   H+ + NADH + trans-Hexadec-2-enoyl-[acyl-carrier protein] => NAD+ + Palmitoyl-ACP (n-C16:0ACP)  (cytosol)
   Genes: Psychrobacter_glaciei_S33_bc28__testmultiplegenomes.RAST.CDS.450

45. 3-oxoacyl-[acyl-carrier-protein] synthase (n-C18:0), EC 2.3.1.41
   H+ + Malonyl-[acyl-carrier protein] + Palmitoyl-ACP (n-C16:0ACP) => 3-Oxooctadecanoyl-[acyl-carrier protein] + acyl carrier protein + CO2  (cytosol)
   Genes: Psychrobacter_glaciei_S33_bc28__testmultiplegenomes.RAST.CDS.1413 or Psychrobacter_glaciei_S33_bc28__testmultiplegenomes.RAST.CDS.1509

46. 3-oxoacyl-[acyl-carrier-protein] reductase (n-C18:0), EC 1.1.1.100
   3-Oxooctadecanoyl-[acyl-carrier protein] + H+ + NADPH <=> (R)-3-Hydroxyoctadecanoyl-[acyl-carrier protein] + NADP+  (cytosol)
   Genes: Psychrobacter_glaciei_S33_bc28__testmultiplegenomes.RAST.CDS.2434

47. 3-hydroxyacyl-[acyl-carrier-protein] dehydratase (n-C18:0), EC 2.3.1.-, 4.2.1.-, 4.2.1.61
   (R)-3-Hydroxyoctadecanoyl-[acyl-carrier protein] => H2O + trans-octadec-2-enoyl-[acyl-carrier protein]  (cytosol)
   Genes: Psychrobacter_glaciei_S33_bc28__testmultiplegenomes.RAST.CDS.967

48. enoyl-[acyl-carrier-protein] reductase (NADH) (n-C18:0), EC 1.3.1.9
   H+ + NADH + trans-octadec-2-enoyl-[acyl-carrier protein] => NAD+ + Octadecanoyl-ACP (n-C18:0ACP)  (cytosol)
   Genes: Psychrobacter_glaciei_S33_bc28__testmultiplegenomes.RAST.CDS.450

49. 14-methyl-trans-pentadec-2-enoyl-ACPNAD+ oxidoreductase (A-specific)
   14-methyl-trans-pentadec-2-enoyl-ACP + H+ + NADH => 14-methyl-pentadecanoyl-ACP + NAD+  (cytosol)
   Genes: Psychrobacter_glaciei_S33_bc28__testmultiplegenomes.RAST.CDS.450

50. 4-methyl-trans-pent-2-enoyl-ACPNAD+ oxidoreductase (A-specific)
   4-methyl-trans-pent-2-enoyl-ACP + H+ + NADH => 4-methyl-pentanoyl-ACP + NAD+  (cytosol)
   Genes: Psychrobacter_glaciei_S33_bc28__testmultiplegenomes.RAST.CDS.450

51. 6-methyl-trans-hept-2-enoyl-ACPNAD+ oxidoreductase (A-specific)
   6-methyl-trans-hept-2-enoyl-ACP + H+ + NADH => 6-methyl-heptanoyl-ACP + NAD+  (cytosol)
   Genes: Psychrobacter_glaciei_S33_bc28__testmultiplegenomes.RAST.CDS.450

52. 6-methyl-trans-oct-2-enoyl-ACPNAD+ oxidoreductase (A-specific)
   6-methyl-trans-oct-2-enoyl-ACP + H+ + NADH => 6-methyl-octanoyl-ACP + NAD+  (cytosol)
   Genes: Psychrobacter_glaciei_S33_bc28__testmultiplegenomes.RAST.CDS.450

53. 8-methyl-trans-dec-2-enoyl-ACPNAD+ oxidoreductase (A-specific)
   8-methyl-trans-dec-2-enoyl-ACP + H+ + NADH => 8-methyl-decanoyl-ACP + NAD+  (cytosol)
   Genes: Psychrobacter_glaciei_S33_bc28__testmultiplegenomes.RAST.CDS.450

54. 8-methyl-trans-non-2-enoyl-ACPNAD+ oxidoreductase (A-specific)
   8-methyl-trans-non-2-enoyl-ACP + H+ + NADH => 8-methyl-nonanoyl-ACP + NAD+  (cytosol)
   Genes: Psychrobacter_glaciei_S33_bc28__testmultiplegenomes.RAST.CDS.450

55. 9-methyl-trans-dec-2-enoyl-ACPNAD+ oxidoreductase (A-specific)
   9-methyl-trans-dec-2-enoyl-ACP + H+ + NADH => 9-methyl-decanoyl-ACP + NAD+  (cytosol)
   Genes: Psychrobacter_glaciei_S33_bc28__testmultiplegenomes.RAST.CDS.450

56. 3-hydroxyacyl-CoA dehydratase (3-hydroxyisobutyryl-CoA), EC 4.2.1.17
   2-Methylprop-2-enoyl-CoA + H2O => (S)-3-Hydroxyisobutyryl-CoA  (cytosol)
   Genes: Psychrobacter_glaciei_S33_bc28__testmultiplegenomes.RAST.CDS.2773 or Psychrobacter_glaciei_S33_bc28__testmultiplegenomes.RAST.CDS.1450 or Psychrobacter_glaciei_S33_bc28__testmultiplegenomes.RAST.CDS.2221 or Psychrobacter_glaciei_S33_bc28__testmultiplegenomes.RAST.CDS.1752 or Psychrobacter_glaciei_S33_bc28__testmultiplegenomes.RAST.CDS.2858

57. 3-hydroxyacyl-CoA dehydratase (3-hydroxytetradecanoyl-CoA), EC 4.2.1.17, 4.2.1.74
   (S)-3-Hydroxytetradecanoyl-CoA <=> H2O + trans-Tetradec-2-enoyl-CoA  (cytosol)
   Genes: (Psychrobacter_glaciei_S33_bc28__testmultiplegenomes.RAST.CDS.2858 or Psychrobacter_glaciei_S33_bc28__testmultiplegenomes.RAST.CDS.1450 or Psychrobacter_glaciei_S33_bc28__testmultiplegenomes.RAST.CDS.2773 or Psychrobacter_glaciei_S33_bc28__testmultiplegenomes.RAST.CDS.1752 or Psychrobacter_glaciei_S33_bc28__testmultiplegenomes.RAST.CDS.2221) or Psychrobacter_glaciei_S33_bc28__testmultiplegenomes.RAST.CDS.31

58. acyl-CoA dehydrogenase (tetradecanoyl-CoA), EC 1.3.3.6, 1.3.8.7, 1.3.8.8
   FAD + Tetradecanoyl-CoA (n-C14:0CoA) <=> FADH2 + trans-Tetradec-2-enoyl-CoA  (cytosol)
   Genes: Psychrobacter_glaciei_S33_bc28__testmultiplegenomes.RAST.CDS.2856 or Psychrobacter_glaciei_S33_bc28__testmultiplegenomes.RAST.CDS.721 or Psychrobacter_glaciei_S33_bc28__testmultiplegenomes.RAST.CDS.1783 or Psychrobacter_glaciei_S33_bc28__testmultiplegenomes.RAST.CDS.120 or Psychrobacter_glaciei_S33_bc28__testmultiplegenomes.RAST.CDS.1334 or Psychrobacter_glaciei_S33_bc28__testmultiplegenomes.RAST.CDS.1932

59. 3-hydroxyacyl-CoA dehydratase (3-hydroxyhexadecanoyl-CoA), EC 4.2.1.17, 4.2.1.74
   (S)-3-Hydroxyhexadecanoyl-CoA <=> H2O + trans-Hexadec-2-enoyl-CoA  (cytosol)
   Genes: (Psychrobacter_glaciei_S33_bc28__testmultiplegenomes.RAST.CDS.2858 or Psychrobacter_glaciei_S33_bc28__testmultiplegenomes.RAST.CDS.2773 or Psychrobacter_glaciei_S33_bc28__testmultiplegenomes.RAST.CDS.1450 or Psychrobacter_glaciei_S33_bc28__testmultiplegenomes.RAST.CDS.2221 or Psychrobacter_glaciei_S33_bc28__testmultiplegenomes.RAST.CDS.1752) or Psychrobacter_glaciei_S33_bc28__testmultiplegenomes.RAST.CDS.31

60. acyl-CoA dehydrogenase (hexadecanoyl-CoA), EC 1.3.3.6, 1.3.8.7, 1.3.8.8
   FAD + Palmitoyl-CoA (n-C16:0CoA) <=> FADH2 + trans-Hexadec-2-enoyl-CoA  (cytosol)
   Genes: Psychrobacter_glaciei_S33_bc28__testmultiplegenomes.RAST.CDS.1932 or Psychrobacter_glaciei_S33_bc28__testmultiplegenomes.RAST.CDS.1334 or Psychrobacter_glaciei_S33_bc28__testmultiplegenomes.RAST.CDS.120 or Psychrobacter_glaciei_S33_bc28__testmultiplegenomes.RAST.CDS.1783 or Psychrobacter_glaciei_S33_bc28__testmultiplegenomes.RAST.CDS.721 or Psychrobacter_glaciei_S33_bc28__testmultiplegenomes.RAST.CDS.2856

61. 2-Methylprop-2-enoyl-CoA (2-Methylbut-2-enoyl-CoA)
   2-methylcrotonoyl-CoA(4-) + H2O <=> (2S,3S)-3-hydroxy-2-methylbutanoyl-CoA(4-)  (cytosol)
   Genes: Psychrobacter_glaciei_S33_bc28__testmultiplegenomes.RAST.CDS.719 or (Psychrobacter_glaciei_S33_bc28__testmultiplegenomes.RAST.CDS.2858 or Psychrobacter_glaciei_S33_bc28__testmultiplegenomes.RAST.CDS.1450 or Psychrobacter_glaciei_S33_bc28__testmultiplegenomes.RAST.CDS.2773 or Psychrobacter_glaciei_S33_bc28__testmultiplegenomes.RAST.CDS.1752 or Psychrobacter_glaciei_S33_bc28__testmultiplegenomes.RAST.CDS.2221)

62. 3-hydroxyacyl-CoA dehydrogenase (2-Methylacetoacetyl-CoA), EC 1.1.1.178, 1.1.1.35
   (2S,3S)-3-hydroxy-2-methylbutanoyl-CoA(4-) + NAD+ <=> 2-methylacetoacetyl-CoA(4-) + H+ + NADH  (cytosol)
   Genes: Psychrobacter_glaciei_S33_bc28__testmultiplegenomes.RAST.CDS.719 and (Psychrobacter_glaciei_S33_bc28__testmultiplegenomes.RAST.CDS.719 or Psychrobacter_glaciei_S33_bc28__testmultiplegenomes.RAST.CDS.1450 or Psychrobacter_glaciei_S33_bc28__testmultiplegenomes.RAST.CDS.250 or Psychrobacter_glaciei_S33_bc28__testmultiplegenomes.RAST.CDS.2858)

63. Fatty-Acid- Coenzyme A Ligase (Tetradecanoate)
   ATP + CoA + tetradecanoate (n-C14:0) => AMP + Diphosphate + Tetradecanoyl-CoA (n-C14:0CoA)  (cytosol)
   Genes: Psychrobacter_glaciei_S33_bc28__testmultiplegenomes.RAST.CDS.124 or Psychrobacter_glaciei_S33_bc28__testmultiplegenomes.RAST.CDS.127 or Psychrobacter_glaciei_S33_bc28__testmultiplegenomes.RAST.CDS.716 or Psychrobacter_glaciei_S33_bc28__testmultiplegenomes.RAST.CDS.126 or Psychrobacter_glaciei_S33_bc28__testmultiplegenomes.RAST.CDS.2005 or Psychrobacter_glaciei_S33_bc28__testmultiplegenomes.RAST.CDS.1373 or Psychrobacter_glaciei_S33_bc28__testmultiplegenomes.RAST.CDS.1375 or Psychrobacter_glaciei_S33_bc28__testmultiplegenomes.RAST.CDS.1965

64. C160 Fatty Acid Activation
   ATP + CoA + Hexadecanoate (n-C16:0) => AMP + Palmitoyl-CoA (n-C16:0CoA) + Diphosphate  (cytosol)
   Genes: Psychrobacter_glaciei_S33_bc28__testmultiplegenomes.RAST.CDS.124 or Psychrobacter_glaciei_S33_bc28__testmultiplegenomes.RAST.CDS.127 or Psychrobacter_glaciei_S33_bc28__testmultiplegenomes.RAST.CDS.716 or Psychrobacter_glaciei_S33_bc28__testmultiplegenomes.RAST.CDS.126 or Psychrobacter_glaciei_S33_bc28__testmultiplegenomes.RAST.CDS.2005 or Psychrobacter_glaciei_S33_bc28__testmultiplegenomes.RAST.CDS.1373 or Psychrobacter_glaciei_S33_bc28__testmultiplegenomes.RAST.CDS.1375 or Psychrobacter_glaciei_S33_bc28__testmultiplegenomes.RAST.CDS.1965

65. Fatty-Acid- Coenzyme A Ligase (Hexadecenoate)
   ATP + CoA + Hexadecenoate (n-C16:1) <=> AMP + Hexadecenoyl-CoA (n-C16:1CoA) + Diphosphate  (cytosol)
   Genes: Psychrobacter_glaciei_S33_bc28__testmultiplegenomes.RAST.CDS.1375 or Psychrobacter_glaciei_S33_bc28__testmultiplegenomes.RAST.CDS.1965 or Psychrobacter_glaciei_S33_bc28__testmultiplegenomes.RAST.CDS.124 or Psychrobacter_glaciei_S33_bc28__testmultiplegenomes.RAST.CDS.127 or Psychrobacter_glaciei_S33_bc28__testmultiplegenomes.RAST.CDS.716 or Psychrobacter_glaciei_S33_bc28__testmultiplegenomes.RAST.CDS.2005 or Psychrobacter_glaciei_S33_bc28__testmultiplegenomes.RAST.CDS.126 or Psychrobacter_glaciei_S33_bc28__testmultiplegenomes.RAST.CDS.1373

66. C180 Fatty Acid Activation
   ATP + CoA + octadecanoate (n-C18:0) => AMP + Diphosphate + Stearoyl-CoA (n-C18:0CoA)  (cytosol)
   Genes: Psychrobacter_glaciei_S33_bc28__testmultiplegenomes.RAST.CDS.1965 or Psychrobacter_glaciei_S33_bc28__testmultiplegenomes.RAST.CDS.1375 or Psychrobacter_glaciei_S33_bc28__testmultiplegenomes.RAST.CDS.127 or Psychrobacter_glaciei_S33_bc28__testmultiplegenomes.RAST.CDS.716 or Psychrobacter_glaciei_S33_bc28__testmultiplegenomes.RAST.CDS.124 or Psychrobacter_glaciei_S33_bc28__testmultiplegenomes.RAST.CDS.1373 or Psychrobacter_glaciei_S33_bc28__testmultiplegenomes.RAST.CDS.2005 or Psychrobacter_glaciei_S33_bc28__testmultiplegenomes.RAST.CDS.126

67. C181 Fatty Acid Activation
   ATP + CoA + octadecenoate (n-C18:1) => AMP + Octadecenoyl-CoA (n-C18:1CoA) + Diphosphate  (cytosol)
   Genes: Psychrobacter_glaciei_S33_bc28__testmultiplegenomes.RAST.CDS.1375 or Psychrobacter_glaciei_S33_bc28__testmultiplegenomes.RAST.CDS.1965 or Psychrobacter_glaciei_S33_bc28__testmultiplegenomes.RAST.CDS.124 or Psychrobacter_glaciei_S33_bc28__testmultiplegenomes.RAST.CDS.716 or Psychrobacter_glaciei_S33_bc28__testmultiplegenomes.RAST.CDS.127 or Psychrobacter_glaciei_S33_bc28__testmultiplegenomes.RAST.CDS.126 or Psychrobacter_glaciei_S33_bc28__testmultiplegenomes.RAST.CDS.2005 or Psychrobacter_glaciei_S33_bc28__testmultiplegenomes.RAST.CDS.1373

68. fatty-acid--CoA ligase (ANTEISO15)
   ATP + CoA + Fatty acid (Anteiso-C15:0) <=> fa4coa,Anteiso-C15:0 CoA Anteisopentadecanoyl-CoA + AMP + Diphosphate  (cytosol)
   Genes: Psychrobacter_glaciei_S33_bc28__testmultiplegenomes.RAST.CDS.1965 or Psychrobacter_glaciei_S33_bc28__testmultiplegenomes.RAST.CDS.1375 or Psychrobacter_glaciei_S33_bc28__testmultiplegenomes.RAST.CDS.1373 or Psychrobacter_glaciei_S33_bc28__testmultiplegenomes.RAST.CDS.126 or Psychrobacter_glaciei_S33_bc28__testmultiplegenomes.RAST.CDS.2005 or Psychrobacter_glaciei_S33_bc28__testmultiplegenomes.RAST.CDS.716 or Psychrobacter_glaciei_S33_bc28__testmultiplegenomes.RAST.CDS.127 or Psychrobacter_glaciei_S33_bc28__testmultiplegenomes.RAST.CDS.124

69. fatty-acid--CoA ligase (ANTEISO17)
   ATP + CoA + Fatty acid (Anteiso-C17:0) <=> fa12coa,Anteiso-C17:0 CoA Anteisoheptadecanoyl-CoA + AMP + Diphosphate  (cytosol)
   Genes: Psychrobacter_glaciei_S33_bc28__testmultiplegenomes.RAST.CDS.124 or Psychrobacter_glaciei_S33_bc28__testmultiplegenomes.RAST.CDS.716 or Psychrobacter_glaciei_S33_bc28__testmultiplegenomes.RAST.CDS.127 or Psychrobacter_glaciei_S33_bc28__testmultiplegenomes.RAST.CDS.126 or Psychrobacter_glaciei_S33_bc28__testmultiplegenomes.RAST.CDS.2005 or Psychrobacter_glaciei_S33_bc28__testmultiplegenomes.RAST.CDS.1373 or Psychrobacter_glaciei_S33_bc28__testmultiplegenomes.RAST.CDS.1375 or Psychrobacter_glaciei_S33_bc28__testmultiplegenomes.RAST.CDS.1965

70. fatty-acid--CoA ligase (ISO14)
   ATP + CoA + Fatty acid (Iso-C14:0) <=> AMP + fa1coa,Iso-C14:0 CoA Isotetradecanoyl-CoA + Diphosphate  (cytosol)
   Genes: Psychrobacter_glaciei_S33_bc28__testmultiplegenomes.RAST.CDS.1375 or Psychrobacter_glaciei_S33_bc28__testmultiplegenomes.RAST.CDS.1965 or Psychrobacter_glaciei_S33_bc28__testmultiplegenomes.RAST.CDS.2005 or Psychrobacter_glaciei_S33_bc28__testmultiplegenomes.RAST.CDS.126 or Psychrobacter_glaciei_S33_bc28__testmultiplegenomes.RAST.CDS.1373 or Psychrobacter_glaciei_S33_bc28__testmultiplegenomes.RAST.CDS.124 or Psychrobacter_glaciei_S33_bc28__testmultiplegenomes.RAST.CDS.127 or Psychrobacter_glaciei_S33_bc28__testmultiplegenomes.RAST.CDS.716

71. fatty-acid--CoA ligase (ISO15)
   ATP + CoA + Fatty acid (Iso-C15:0) <=> AMP + fa3coa,Iso-C15:0 CoA Isopentadecanoyl-CoA + Diphosphate  (cytosol)
   Genes: Psychrobacter_glaciei_S33_bc28__testmultiplegenomes.RAST.CDS.716 or Psychrobacter_glaciei_S33_bc28__testmultiplegenomes.RAST.CDS.127 or Psychrobacter_glaciei_S33_bc28__testmultiplegenomes.RAST.CDS.124 or Psychrobacter_glaciei_S33_bc28__testmultiplegenomes.RAST.CDS.1373 or Psychrobacter_glaciei_S33_bc28__testmultiplegenomes.RAST.CDS.2005 or Psychrobacter_glaciei_S33_bc28__testmultiplegenomes.RAST.CDS.126 or Psychrobacter_glaciei_S33_bc28__testmultiplegenomes.RAST.CDS.1965 or Psychrobacter_glaciei_S33_bc28__testmultiplegenomes.RAST.CDS.1375

72. fatty-acid--CoA ligase (ISO16)
   ATP + CoA + Fatty acid (iso-C16:0) <=> AMP + fa6coa,Iso-C16:0 CoA Isohexadecanoyl-CoA + Diphosphate  (cytosol)
   Genes: Psychrobacter_glaciei_S33_bc28__testmultiplegenomes.RAST.CDS.1965 or Psychrobacter_glaciei_S33_bc28__testmultiplegenomes.RAST.CDS.1375 or Psychrobacter_glaciei_S33_bc28__testmultiplegenomes.RAST.CDS.127 or Psychrobacter_glaciei_S33_bc28__testmultiplegenomes.RAST.CDS.716 or Psychrobacter_glaciei_S33_bc28__testmultiplegenomes.RAST.CDS.124 or Psychrobacter_glaciei_S33_bc28__testmultiplegenomes.RAST.CDS.1373 or Psychrobacter_glaciei_S33_bc28__testmultiplegenomes.RAST.CDS.2005 or Psychrobacter_glaciei_S33_bc28__testmultiplegenomes.RAST.CDS.126

73. fatty-acid--CoA ligase (ISO17)
   ATP + CoA + Fatty acid (Iso-C17:0) <=> AMP + fa11coa, Iso-C17:0 CoA Isoheptadecanoyl-CoA + Diphosphate  (cytosol)
   Genes: Psychrobacter_glaciei_S33_bc28__testmultiplegenomes.RAST.CDS.1965 or Psychrobacter_glaciei_S33_bc28__testmultiplegenomes.RAST.CDS.1375 or Psychrobacter_glaciei_S33_bc28__testmultiplegenomes.RAST.CDS.1373 or Psychrobacter_glaciei_S33_bc28__testmultiplegenomes.RAST.CDS.2005 or Psychrobacter_glaciei_S33_bc28__testmultiplegenomes.RAST.CDS.126 or Psychrobacter_glaciei_S33_bc28__testmultiplegenomes.RAST.CDS.716 or Psychrobacter_glaciei_S33_bc28__testmultiplegenomes.RAST.CDS.127 or Psychrobacter_glaciei_S33_bc28__testmultiplegenomes.RAST.CDS.124

74. 3-hydroxyacyl-CoA dehydrogenase (acetoacetyl-CoA), EC 1.1.1.35
   Acetoacetyl-CoA + H+ + NADH <=> (S)-3-hydroxybutanoyl-CoA(4-) + NAD+  (cytosol)
   Genes: (Psychrobacter_glaciei_S33_bc28__testmultiplegenomes.RAST.CDS.250 or Psychrobacter_glaciei_S33_bc28__testmultiplegenomes.RAST.CDS.2858 or Psychrobacter_glaciei_S33_bc28__testmultiplegenomes.RAST.CDS.719 or Psychrobacter_glaciei_S33_bc28__testmultiplegenomes.RAST.CDS.1450) or (Psychrobacter_glaciei_S33_bc28__testmultiplegenomes.RAST.CDS.1450 or Psychrobacter_glaciei_S33_bc28__testmultiplegenomes.RAST.CDS.2773 or Psychrobacter_glaciei_S33_bc28__testmultiplegenomes.RAST.CDS.1752 or Psychrobacter_glaciei_S33_bc28__testmultiplegenomes.RAST.CDS.2221 or Psychrobacter_glaciei_S33_bc28__testmultiplegenomes.RAST.CDS.2858)

75. 3-hydroxyacyl-CoA dehydratase (3-hydroxybutanoyl-CoA), EC 4.2.1.150, 4.2.1.17, 4.2.1.55
   (S)-3-hydroxybutanoyl-CoA(4-) <=> crotonoyl-CoA(4-) + H2O  (cytosol)
   Genes: (Psychrobacter_glaciei_S33_bc28__testmultiplegenomes.RAST.CDS.2858 or Psychrobacter_glaciei_S33_bc28__testmultiplegenomes.RAST.CDS.1450 or Psychrobacter_glaciei_S33_bc28__testmultiplegenomes.RAST.CDS.2773 or Psychrobacter_glaciei_S33_bc28__testmultiplegenomes.RAST.CDS.1752 or Psychrobacter_glaciei_S33_bc28__testmultiplegenomes.RAST.CDS.2221) or Psychrobacter_glaciei_S33_bc28__testmultiplegenomes.RAST.CDS.31

76. 3-hydroxyacyl-CoA dehydrogenase (3-oxohexanoyl-CoA), EC 1.1.1.211, 1.1.1.35
   3-Oxohexanoyl-CoA + H+ + NADH <=> (S)-3-Hydroxyhexanoyl-CoA + NAD+  (cytosol)
   Genes: Psychrobacter_glaciei_S33_bc28__testmultiplegenomes.RAST.CDS.250 or Psychrobacter_glaciei_S33_bc28__testmultiplegenomes.RAST.CDS.2858 or Psychrobacter_glaciei_S33_bc28__testmultiplegenomes.RAST.CDS.719 or Psychrobacter_glaciei_S33_bc28__testmultiplegenomes.RAST.CDS.1450

77. 3-hydroxyadipyl-CoA dehydrogenase (NADH), EC 1.1.1.157, 1.1.1.35
   (3S)-3-Hydroxyadipyl-CoA + NAD+ => H+ + NADH + 3-Oxoadipyl-CoA  (cytosol)
   Genes: (Psychrobacter_glaciei_S33_bc28__testmultiplegenomes.RAST.CDS.719 or Psychrobacter_glaciei_S33_bc28__testmultiplegenomes.RAST.CDS.1450 or Psychrobacter_glaciei_S33_bc28__testmultiplegenomes.RAST.CDS.2858 or Psychrobacter_glaciei_S33_bc28__testmultiplegenomes.RAST.CDS.250) and Psychrobacter_glaciei_S33_bc28__testmultiplegenomes.RAST.CDS.719

78. beta-ketoacyl-ACP synthase, EC 2.3.1.-, 2.3.1.179, 2.3.1.180
   Acetyl-ACP + H+ + Malonyl-[acyl-carrier protein] => acyl carrier protein + Acetoacetyl-ACP + CO2  (cytosol)
   Genes: Psychrobacter_glaciei_S33_bc28__testmultiplegenomes.RAST.CDS.1413 or Psychrobacter_glaciei_S33_bc28__testmultiplegenomes.RAST.CDS.1509

79. 3-oxoacyl-[acyl-carrier-protein] reductase (n-C4:0), EC 1.1.1.100
   Acetoacetyl-ACP + H+ + NADPH <=> (3R)-3-Hydroxyacyl-[acyl-carrier protein] + NADP+  (cytosol)
   Genes: Psychrobacter_glaciei_S33_bc28__testmultiplegenomes.RAST.CDS.2434

80. 3-hydroxyacyl-[acyl-carrier-protein] dehydratase (n-C4:0), EC 4.2.1.58
   (3R)-3-Hydroxyacyl-[acyl-carrier protein] => But-2-enoyl-[acyl-carrier protein] + H2O  (cytosol)
   Genes: Psychrobacter_glaciei_S33_bc28__testmultiplegenomes.RAST.CDS.967

81. enoyl-[acyl-carrier-protein] reductase (NADH) (n-C4:0), EC 2.3.1.-
   But-2-enoyl-[acyl-carrier protein] + H+ + NADH => Butyryl-ACP (n-C4:0ACP) + NAD+  (cytosol)
   Genes: Psychrobacter_glaciei_S33_bc28__testmultiplegenomes.RAST.CDS.450

82. 3-oxoacyl-[acyl-carrier-protein] synthase (n-C6:0), EC 2.3.1.86
   Butyryl-ACP (n-C4:0ACP) + H+ + Malonyl-[acyl-carrier protein] => 3-Oxohexanoyl-[acyl-carrier protein] + acyl carrier protein + CO2  (cytosol)
   Genes: Psychrobacter_glaciei_S33_bc28__testmultiplegenomes.RAST.CDS.1413 or Psychrobacter_glaciei_S33_bc28__testmultiplegenomes.RAST.CDS.1509

83. 3-oxoacyl-[acyl-carrier-protein] reductase (n-C6:0), EC 1.1.1.100, 2.3.1.-, 2.3.1.85
   3-Oxohexanoyl-[acyl-carrier protein] + H+ + NADPH <=> (R)-3-Hydroxyhexanoyl-[acyl-carrier protein] + NADP+  (cytosol)
   Genes: Psychrobacter_glaciei_S33_bc28__testmultiplegenomes.RAST.CDS.2434

84. 3-hydroxyacyl-[acyl-carrier-protein] dehydratase (n-C6:0), EC 2.3.1.-, 2.3.1.85, 2.3.1.86
   (R)-3-Hydroxyhexanoyl-[acyl-carrier protein] => H2O + trans-Hex-2-enoyl-[acyl-carrier protein]  (cytosol)
   Genes: Psychrobacter_glaciei_S33_bc28__testmultiplegenomes.RAST.CDS.967

85. enoyl-[acyl-carrier-protein] reductase (NADH) (n-C6:0), EC 2.3.1.-
   H+ + NADH + trans-Hex-2-enoyl-[acyl-carrier protein] => Hexanoyl-ACP (n-C6:0ACP) + NAD+  (cytosol)
   Genes: Psychrobacter_glaciei_S33_bc28__testmultiplegenomes.RAST.CDS.450

86. 3-oxoacyl-[acyl-carrier-protein] synthase (n-C8:0), EC 2.3.1.86
   H+ + Hexanoyl-ACP (n-C6:0ACP) + Malonyl-[acyl-carrier protein] => 3-Oxooctanoyl-[acyl-carrier protein] + acyl carrier protein + CO2  (cytosol)
   Genes: Psychrobacter_glaciei_S33_bc28__testmultiplegenomes.RAST.CDS.1413 or Psychrobacter_glaciei_S33_bc28__testmultiplegenomes.RAST.CDS.1509

87. 3-oxoacyl-[acyl-carrier-protein] reductase (n-C8:0), EC 1.1.1.100, 2.3.1.-, 2.3.1.85
   3-Oxooctanoyl-[acyl-carrier protein] + H+ + NADPH <=> (R)-3-Hydroxyoctanoyl-[acyl-carrier protein] + NADP+  (cytosol)
   Genes: Psychrobacter_glaciei_S33_bc28__testmultiplegenomes.RAST.CDS.2434

88. 3-hydroxyacyl-[acyl-carrier-protein] dehydratase (n-C8:0), EC 2.3.1.-, 2.3.1.85, 2.3.1.86
   (R)-3-Hydroxyoctanoyl-[acyl-carrier protein] => H2O + trans-Oct-2-enoyl-[acyl-carrier protein]  (cytosol)
   Genes: Psychrobacter_glaciei_S33_bc28__testmultiplegenomes.RAST.CDS.967

89. enoyl-[acyl-carrier-protein] reductase (NADH) (n-C8:0), EC 2.3.1.-
   H+ + NADH + trans-Oct-2-enoyl-[acyl-carrier protein] => NAD+ + Octanoyl-ACP (n-C8:0ACP)  (cytosol)
   Genes: Psychrobacter_glaciei_S33_bc28__testmultiplegenomes.RAST.CDS.450

90. 3-oxoacyl-[acyl-carrier-protein] synthase (n-C10:0), EC 2.3.1.86
   H+ + Malonyl-[acyl-carrier protein] + Octanoyl-ACP (n-C8:0ACP) => 3-Oxodecanoyl-[acyl-carrier protein] + acyl carrier protein + CO2  (cytosol)
   Genes: Psychrobacter_glaciei_S33_bc28__testmultiplegenomes.RAST.CDS.1413 or Psychrobacter_glaciei_S33_bc28__testmultiplegenomes.RAST.CDS.1509

91. 3-oxoacyl-[acyl-carrier-protein] reductase (n-C10:0), EC 1.1.1.100, 2.3.1.-, 2.3.1.85
   3-Oxodecanoyl-[acyl-carrier protein] + H+ + NADPH <=> (R)-3-Hydroxydecanoyl-[acyl-carrier protein] + NADP+  (cytosol)
   Genes: Psychrobacter_glaciei_S33_bc28__testmultiplegenomes.RAST.CDS.2434

Subsystem: Fatty acid synthesis